Organism: Erigeron canadensis
Source: MapMan bin assignment (PLAZA 5.0)

Genes assigned to this bin (2):
- ECA232G3954
- ECA247G3585

MapMan bin: Protein homeostasis > ubiquitin-proteasome system > ubiquitin-fold protein conjugation > Cullin-based ubiquitylation complexes > SKP1-CUL1-FBX (SCF) E3 ubiquitin ligase complexes > UBQ-E2-recruiting component RBX1
Identifier: 19.2.2.8.1.3
Parent bin: Protein homeostasis > ubiquitin-proteasome system > ubiquitin-fold protein conjugation > Cullin-based ubiquitylation complexes > SKP1-CUL1-FBX (SCF) E3 ubiquitin ligase complexes
